# Folate biosynthesis - Balaenoptera acutorostrata scammoni (minke whale)
KEGG pathway bacu00790
Organism: Balaenoptera acutorostrata scammoni (minke whale) (Eukaryotes > Animals > Mammals > Artiodactyla)
The steps and any description are KEGG's general ones. This genome's genes are matched to them by orthology.
Class: Metabolism > Metabolism of cofactors and vitamins

Tetrahydrobiopterin biosynthesis, GTP => BH4 (module M00842, complete in this genome)
Step 1: GTP => Formamidopyrimidine nucleoside triphosphate. GTP + H2O <=> Formamidopyrimidine nucleoside triphosphate (R00428, EC 3.5.4.16). Catalysed by GTP cyclohydrolase IA: GCH1 (103013518).
Step 2: Formamidopyrimidine nucleoside triphosphate => 2,5-Diaminopyrimidine nucleoside triphosphate. Formamidopyrimidine nucleoside triphosphate + H2O <=> 2,5-Diaminopyrimidine nucleoside triphosphate + Formate (R05046, EC 3.5.4.16). Catalysed by GTP cyclohydrolase IA: GCH1.
Step 3: 2,5-Diaminopyrimidine nucleoside triphosphate <=> 2,5-Diamino-6-(5'-triphosphoryl-3',4'-trihydroxy-2'-oxopentyl)-amino-4-oxopyrimidine (R05048, EC 3.5.4.16). Catalysed by GTP cyclohydrolase IA: GCH1.
Step 4: 2,5-Diamino-6-(5'-triphosphoryl-3',4'-trihydroxy-2'-oxopentyl)-amino-4-oxopyrimidine => 7,8-Dihydroneopterin 3'-triphosphate. 7,8-Dihydroneopterin 3'-triphosphate + H2O <=> 2,5-Diamino-6-(5'-triphosphoryl-3',4'-trihydroxy-2'-oxopentyl)-amino-4-oxopyrimidine (R04639, EC 3.5.4.16). Catalysed by GTP cyclohydrolase IA: GCH1.
Step 5: 7,8-Dihydroneopterin 3'-triphosphate => 6-Pyruvoyltetrahydropterin. 7,8-Dihydroneopterin 3'-triphosphate <=> 6-Pyruvoyltetrahydropterin + Triphosphate (R04286, EC 4.2.3.12). Catalysed by 6-pyruvoyltetrahydropterin/6-carboxytetrahydropterin synthase: PTS (103012231).
Step 6: 6-Pyruvoyltetrahydropterin => Tetrahydrobiopterin. Tetrahydrobiopterin + 2 NADP+ <=> 6-Pyruvoyltetrahydropterin + 2 NADPH + 2 H+ (R08208, EC 1.1.1.153). Catalysed by sepiapterin reductase: SPR (103014210).

Molybdenum cofactor biosynthesis, GTP => molybdenum cofactor (module M00880, complete in this genome)
Step 1: GTP => (8S)-3',8-Cyclo-7,8-dihydroguanosine 5'-triphosphate. GTP + S-Adenosyl-L-methionine + Reduced acceptor <=> (8S)-3',8-Cyclo-7,8-dihydroguanosine 5'-triphosphate + 5'-Deoxyadenosine + L-Methionine + Acceptor (R09394, EC 4.1.99.22). Catalysed by GTP 3',8-cyclase / cyclic pyranopterin monophosphate synthase: 103018479, MOCS1 (103018759).
Step 2: (8S)-3',8-Cyclo-7,8-dihydroguanosine 5'-triphosphate => Precursor Z. (8S)-3',8-Cyclo-7,8-dihydroguanosine 5'-triphosphate + H2O <=> Precursor Z + Diphosphate (R11372, EC 4.6.1.17). Catalysed by GTP 3',8-cyclase / cyclic pyranopterin monophosphate synthase: 103018479, MOCS1.
Step 3: Precursor Z => Molybdopterin. Precursor Z + 2 Thiocarboxy-[sulfur-carrier protein] <=> Molybdopterin + 2 Sulfur-carrier protein (R09395, EC 2.8.1.12). Catalysed by molybdopterin synthase catalytic subunit: MOCS2 (103016879).
Step 4: Molybdopterin => Adenylated molybdopterin. ATP + Molybdopterin <=> Diphosphate + Adenylated molybdopterin (R09726, EC 2.7.7.75). Catalysed by gephyrin: GPHN (103001217).
Step 5: Adenylated molybdopterin => Molybdoenzyme molybdenum cofactor. Adenylated molybdopterin + Molybdate <=> Molybdoenzyme molybdenum cofactor + AMP + H2O (R09735, EC 2.10.1.1). Catalysed by gephyrin: GPHN.

Tetrahydrofolate biosynthesis, GTP => THF (module M00126, partly present)
Step 1: GTP => Formamidopyrimidine nucleoside triphosphate. Reaction R00428 (GCH1), as in step 1 of module M00842.
Step 2: Formamidopyrimidine nucleoside triphosphate => 2,5-Diaminopyrimidine nucleoside triphosphate. Reaction R05046 (GCH1), as in step 2 of module M00842.
Step 3: 2,5-Diaminopyrimidine nucleoside triphosphate => 2,5-Diamino-6-(5'-triphosphoryl-3',4'-trihydroxy-2'-oxopentyl)-amino-4-oxopyrimidine. Reaction R05048 (GCH1), as in step 3 of module M00842.
Step 4: 2,5-Diamino-6-(5'-triphosphoryl-3',4'-trihydroxy-2'-oxopentyl)-amino-4-oxopyrimidine => 7,8-Dihydroneopterin 3'-triphosphate. Reaction R04639 (GCH1), as in step 4 of module M00842.
Step 5: 7,8-Dihydroneopterin 3'-triphosphate => Dihydroneopterin phosphate. Reaction R04638. No gene is listed for this step.
Step 6: Dihydroneopterin phosphate => 7,8-Dihydroneopterin. Reaction R04621. No gene is listed for this step.
* Alternative to steps 5-6: 7,8-Dihydroneopterin 3'-triphosphate => 7,8-Dihydroneopterin. 7,8-Dihydroneopterin 3'-triphosphate + 3 H2O <=> 7,8-Dihydroneopterin + 3 Orthophosphate (R04620, EC 3.1.3.1). Catalysed by alkaline phosphatase: ALPL (103006855), ALPI (103007583).
Step 7: 7,8-Dihydroneopterin => 6-(Hydroxymethyl)-7,8-dihydropterin. Reaction R03504. No gene is listed for this step.
Step 8: 6-(Hydroxymethyl)-7,8-dihydropterin => 6-Hydroxymethyl-7,8-dihydropterin diphosphate. Reaction R03503. No gene is listed for this step.
Step 9: From the product of step 7: 6-(Hydroxymethyl)-7,8-dihydropterin => Dihydropteroate. Reaction R03066. No gene is listed for this step.
Step 10: From the product of step 8: 6-Hydroxymethyl-7,8-dihydropterin diphosphate => Dihydropteroate. Reaction R03067. No gene is listed for this step.
Step 11: Dihydropteroate => Dihydrofolate. ATP + Dihydropteroate + L-Glutamate <=> ADP + Orthophosphate + Dihydrofolate (R02237, EC 6.3.2.17). Catalysed by folylpolyglutamate synthase: FPGS (103007454).
Step 12: Dihydrofolate <=> Tetrahydrofolate. Tetrahydrofolate + NAD+ <=> Dihydrofolate + NADH + H+ (R00936, EC 1.5.1.3). Catalysed by dihydrofolate reductase: 103002085, DHFR (103019848). Alternatively: Tetrahydrofolate + NADP+ <=> Dihydrofolate + NADPH + H+ (R00939, EC 1.5.1.3). Catalysed by dihydrofolate reductase: 103002085, DHFR.

Further reactions
* 7,8-Dihydroneopterin 3'-triphosphate => 6-Carboxy-5,6,7,8-tetrahydropterin. 7,8-Dihydroneopterin 3'-triphosphate + H2O <=> 6-Carboxy-5,6,7,8-tetrahydropterin + Acetaldehyde + Triphosphate (R09959, EC 4.1.2.50). Catalysed by 6-pyruvoyltetrahydropterin/6-carboxytetrahydropterin synthase: PTS.
* Dihydrofolate <=> Folate. Dihydrofolate + NAD+ <=> Folate + NADH + H+ (R02235, EC 1.5.1.3). Catalysed by dihydrofolate reductase: 103002085, DHFR.
* Folate => Tetrahydrofolate. Tetrahydrofolate + 2 NAD+ <=> Folate + 2 NADH + 2 H+ (R00937, EC 1.5.1.3). Catalysed by dihydrofolate reductase: 103002085, DHFR.
* Tetrahydrofolate <=> THF-L-glutamate. ATP + Tetrahydrofolate + L-Glutamate <=> ADP + Orthophosphate + THF-L-glutamate (R00942, EC 6.3.2.17). Catalysed by folylpolyglutamate synthase: FPGS.
* Folate => Tetrahydrofolate. Tetrahydrofolate + 2 NADP+ <=> Folate + 2 NADPH + 2 H+ (R00940, EC 1.5.1.3). Catalysed by dihydrofolate reductase: 103002085, DHFR.
* Dihydrofolate <=> Folate. Dihydrofolate + NADP+ <=> Folate + NADPH + H+ (R02236, EC 1.5.1.3). Catalysed by dihydrofolate reductase: 103002085, DHFR.
* 6-Pyruvoyltetrahydropterin => 6-Lactoyl-5,6,7,8-tetrahydropterin. 6-Lactoyl-5,6,7,8-tetrahydropterin + NADP+ <=> 6-Pyruvoyltetrahydropterin + NADPH + H+ (R04285, EC 1.1.1.184, 1.1.1.21). Catalysed by aldehyde reductase: AKR1B10 (103005435), AKR1B1 (103010471); carbonyl reductase 1: 103007396.
* 6-Lactoyl-5,6,7,8-tetrahydropterin => Tetrahydrobiopterin. Tetrahydrobiopterin + NADP+ <=> 6-Lactoyl-5,6,7,8-tetrahydropterin + NADPH + H+ (R01813, EC 1.1.1.153). Catalysed by sepiapterin reductase: SPR.
* Tetrahydrobiopterin => 4a-Hydroxytetrahydrobiopterin. L-Phenylalanine + Tetrahydrobiopterin + Oxygen <=> L-Tyrosine + 4a-Hydroxytetrahydrobiopterin (R07211, EC 1.14.16.1). Catalysed by phenylalanine-4-hydroxylase: PAH (103014510).
* 4a-Hydroxytetrahydrobiopterin => Dihydrobiopterin. 4a-Hydroxytetrahydrobiopterin <=> Dihydrobiopterin + H2O (R04734, EC 4.2.1.96). Catalysed by 4a-hydroxytetrahydrobiopterin dehydratase: PCBD2 (103001357), 103002868, 103016639.
* Dihydrobiopterin <=> Tetrahydrobiopterin. Dihydrobiopterin + NADH + H+ <=> Tetrahydrobiopterin + NAD+ (R01793, EC 1.5.1.34). Catalysed by dihydropteridine reductase: QDPR (103018510).
* Tetrahydrobiopterin => 4a-Hydroxytetrahydrobiopterin. L-Tyrosine + Tetrahydrobiopterin + Oxygen <=> 3,4-Dihydroxy-L-phenylalanine + 4a-Hydroxytetrahydrobiopterin (R07212, EC 1.14.16.2). Catalysed by tyrosine 3-monooxygenase: TH (103020745).
* Tetrahydrobiopterin => 4a-Hydroxytetrahydrobiopterin. L-Tryptophan + Tetrahydrobiopterin + Oxygen <=> 5-Hydroxy-L-tryptophan + 4a-Hydroxytetrahydrobiopterin (R07213, EC 1.14.16.4). Catalysed by tryptophan 5-monooxygenase: TPH1 (102997866), TPH2 (103006656).
* Dihydrobiopterin <=> Tetrahydrobiopterin. Dihydrobiopterin + NADPH + H+ <=> Tetrahydrobiopterin + NADP+ (R01794, EC 1.5.1.34). Catalysed by dihydropteridine reductase: QDPR.
* 7,8-Dihydrobiopterin => Tetrahydrobiopterin. Tetrahydrobiopterin + NADP+ <=> 7,8-Dihydrobiopterin + NADPH + H+ (R11765, EC 1.5.1.3). Catalysed by dihydrofolate reductase: 103002085, DHFR.
* Sepiapterin => 7,8-Dihydrobiopterin. 7,8-Dihydrobiopterin + NADP+ <=> Sepiapterin + NADPH + H+ (R02975, EC 1.1.1.153, 1.1.1.184). Catalysed by sepiapterin reductase: SPR; carbonyl reductase 1: 103007396.
* 6-Pyruvoyltetrahydropterin => 6-(1'-Hydroxy-2'-oxopropyl)-tetrahydropterin. 6-(1'-Hydroxy-2'-oxopropyl)-tetrahydropterin + NADP+ <=> 6-Pyruvoyltetrahydropterin + NADPH + H+ (R11763, EC 1.1.1.153, 1.1.1.213). Catalysed by sepiapterin reductase: SPR; aldo-keto reductase family 1 member C3: 103002145, 103003050.
* 6-(1'-Hydroxy-2'-oxopropyl)-tetrahydropterin => Tetrahydrobiopterin. Tetrahydrobiopterin + NADP+ <=> 6-(1'-Hydroxy-2'-oxopropyl)-tetrahydropterin + NADPH + H+ (R11764, EC 1.1.1.21). Catalysed by aldehyde reductase: AKR1B10, AKR1B1.
* Molybdoenzyme molybdenum cofactor => Thio-molybdenum cofactor. Molybdoenzyme molybdenum cofactor + L-Cysteine + Reduced acceptor + H+ <=> Thio-molybdenum cofactor + L-Alanine + H2O + Acceptor (R11583, EC 2.8.1.9). Catalysed by molybdenum cofactor sulfurtransferase: MOCOS (103013287).
* THF-polyglutamate <=> THF-polyglutamate. ATP + THF-polyglutamate(n) + L-Glutamate <=> ADP + Orthophosphate + THF-polyglutamate(n+1) (R04241, EC 6.3.2.17). Catalysed by folylpolyglutamate synthase: FPGS.
* THF-polyglutamate => Tetrahydrofolate. THF-polyglutamate + (n-1) H2O <=> Tetrahydrofolate + (n-1) L-Glutamate (R04242, EC 3.4.19.9). Catalysed by gamma-glutamyl hydrolase: GGH (103016741).

Modules complete in this genome
* Tetrahydrobiopterin biosynthesis, GTP => BH4 (M00842)
* Molybdenum cofactor biosynthesis, GTP => molybdenum cofactor (M00880)
